Organism: Fusarium longipes. Proteins placed by automatic annotation (unreviewed entries).

Sub-pathway: CO(2) and NH(3) from urea (urease route)
Step 1 of 1: urease (EC 3.5.1.5). Genes: FLONG3_5952 (A0A395SQV1)
  urea + 2 H2O + H(+) = hydrogencarbonate + 2 NH4(+) [RHEA:20557]

Pathway: urea degradation (nitrogen metabolism) in Fusarium longipes.
